# Solute transport > carrier-mediated transport > DMT superfamily > NST-TPT group > nucleotide sugar transporter (UAfT)

Organism: Punica granatum
Source: MapMan bin assignment (PLAZA 5.0)

Genes assigned to this bin (4):
- PGR031G0778
- PGR031G1486
- PGR044G0558
- PGR102G0443

Identifier: 24.2.1.1.10
Parent bin: Solute transport > carrier-mediated transport > DMT superfamily > NST-TPT group
